Thiamine biosynthesis in Polyangium aurulentum SDU3-1

Genome GCF_005144635.2 (Myxococcota); 8 of 11 orthologous groups present.

- ThiC, 4-amino-2-methyl-5-hydroxymethylpyrimidine (HMP) synthase ThiC (COG0422; EC 4.1.99.17): E8A73_RS43690 (WP_136924325.1, 497 aa)
- ThiD, Hydroxymethylpyrimidine/phosphomethylpyrimidine kinase (COG0351; EC 2.7.1.49;EC 2.7.4.7): E8A73_RS22455 (WP_136919820.1, 266 aa)
- ThiS, Sulfur carrier protein ThiS (COG2104): E8A73_RS28690 (WP_136917708.1, 67 aa)
- ThiE, Thiamine monophosphate synthase (COG0352; EC 2.5.1.3): E8A73_RS02535 (WP_136926417.1, 227 aa), E8A73_RS44435 (WP_136922029.1, 203 aa)
- ThiG, Thiazole synthase ThiGH, ThiG subunit (COG2022; EC 2.8.1.10): E8A73_RS44455 (WP_136922026.1, 259 aa)
- ThiH, 2-iminoacetate synthase ThiH (COG1060; EC 4.1.99.19): E8A73_RS35690 (WP_136918969.1, 433 aa), E8A73_RS35695 (WP_169507784.1, 402 aa)
- ThiL, Thiamine monophosphate kinase (COG0611; EC 2.7.4.16): E8A73_RS19340 (WP_235879800.1, 319 aa)
- ThiM, Hydroxyethylthiazole kinase (COG2145; EC 2.7.1.50): E8A73_RS28635 (WP_136917698.1, 264 aa)
Not found in this genome: ThiI (COG0301), ThiN (COG1564), ThiR (COG1992)
